MapMan bin: Solute transport > carrier-mediated transport > manganese/calcium cation transporter (BICAT)
Species: Setaria viridis
Database: MapMan bin assignment (PLAZA 5.0)
Identifier: 24.2.20
Parent bin: Solute transport > carrier-mediated transport

Genes assigned to this bin (5):
LOC117855919, LOC117865234, LOC117866302, LOC117861170, LOC117862010
